Organism: Homo sapiens
Evidence: text mining, prediction, high-throughput screens or automatic expansion of pathway diagrams; not curated as such by hand

Text-mined or predicted regulation:
- MBD2 (Methyl-CpG-binding domain protein 2) induces transcription of [this gene product] [ExTRI; PMID 2185140]
- PDX1 (Pancreas/duodenum homeobox protein 1) induces transcription of [this gene product] [ExTRI; PMID 19855005]
- SP1 (Transcription factor Sp1) induces transcription of [this gene product] [ExTRI; PMID 18800626]
- ZNF91 (Zinc finger protein 91) induces transcription of [this gene product] [ExTRI; PMID 22459146]
- Transcription factors without a cited paper, each regulates transcription of [this gene product]: EGR1 [ENCODE-distal, PAZAR, DoRothEA confidence D]; EP300, GABPA, HDAC2, JUND, MAX, MXI1, NANOG, POU5F1, RAD21, REST, RFX5, SIN3A, TCF12 [ENCODE-distal]; ESR1, ETS1, FOS, FOXA1, GATA3, MITF, STAT1, ZNF263 [PAZAR, DoRothEA confidence D]; MBD3 [ReMap, DoRothEA confidence D]; TFAP2C [HOCOMOCO, PAZAR, DoRothEA confidence C]

Target: DMPK
Identifier: Q09013
Protein name: Myotonin-protein kinase